A KEGG organism pathway
Organism: Corynebacterium accolens (Prokaryotes > Bacteria > Actinomycetota > Corynebacterium)
Projected from a reference pathway through KEGG orthologs, so not all of it need apply to this organism.

## Reaction sequence 1
(1) 5-(2-Hydroxyethyl)-4-methylthiazole => 4-Methyl-5-(2-phosphooxyethyl)thiazole. ATP + 5-(2-Hydroxyethyl)-4-methylthiazole <=> ADP + 4-Methyl-5-(2-phosphooxyethyl)thiazole (R04448, EC 2.7.1.50). Catalysed by hydroxyethylthiazole kinase: thiM (CACC_06300).
(2) New starting compound: 4-Amino-5-hydroxymethyl-2-methylpyrimidine => 4-Amino-2-methyl-5-(phosphooxymethyl)pyrimidine. ATP + 4-Amino-5-hydroxymethyl-2-methylpyrimidine <=> ADP + 4-Amino-2-methyl-5-(phosphooxymethyl)pyrimidine (R03471, EC 2.7.1.49). Catalysed by hydroxymethylpyrimidine kinase / phosphomethylpyrimidine kinase / thiamine-phosphate diphosphorylase: thiD (CACC_06290).
(3) 4-Amino-2-methyl-5-(phosphooxymethyl)pyrimidine => 4-Amino-5-hydroxymethyl-2-methylpyrimidine diphosphate. ATP + 4-Amino-2-methyl-5-(phosphooxymethyl)pyrimidine <=> ADP + 4-Amino-5-hydroxymethyl-2-methylpyrimidine diphosphate (R04509, EC 2.7.4.7). Catalysed by hydroxymethylpyrimidine kinase / phosphomethylpyrimidine kinase / thiamine-phosphate diphosphorylase: thiD.
(4) 4-Amino-5-hydroxymethyl-2-methylpyrimidine diphosphate + 4-Methyl-5-(2-phosphooxyethyl)thiazole => Thiamin monophosphate. 4-Amino-5-hydroxymethyl-2-methylpyrimidine diphosphate + 4-Methyl-5-(2-phosphooxyethyl)thiazole <=> Diphosphate + Thiamin monophosphate (R03223, EC 2.5.1.3). Catalysed by thiamine-phosphate pyrophosphorylase: thiE1 (CACC_05990), thiE2 (CACC_06295); hydroxymethylpyrimidine kinase / phosphomethylpyrimidine kinase / thiamine-phosphate diphosphorylase: thiD.

## Reaction sequence 2 (genes listed for only part of it)
(1) Sulfur-carrier protein => Adenylyl-[sulfur-carrier protein]. Reaction R07459. No gene is listed for this step.
(2) Adenylyl-[sulfur-carrier protein] => Thiocarboxy-[sulfur-carrier protein]. Reaction R07461. No gene is listed for this step.
(3) New starting compound: Glycine => Iminoglycine. Glycine + Oxygen <=> Iminoglycine + Hydrogen peroxide (R07463, EC 1.4.3.19). Catalysed by glycine oxidase: hcnC (CACC_05985).
(4) 1-Deoxy-D-xylulose 5-phosphate + Iminoglycine + Thiocarboxy-[sulfur-carrier protein] => 2-[(2R,5Z)-2-Carboxy-4-methylthiazol-5(2H)-ylidene]ethyl phosphate. 1-Deoxy-D-xylulose 5-phosphate + Iminoglycine + Thiocarboxy-[sulfur-carrier protein] <=> 2-[(2R,5Z)-2-Carboxy-4-methylthiazol-5(2H)-ylidene]ethyl phosphate + Sulfur-carrier protein + 2 H2O (R10247, EC 2.8.1.10). Catalysed by thiazole synthase: thiG (CACC_05975).
(5) 2-[(2R,5Z)-2-Carboxy-4-methylthiazol-5(2H)-ylidene]ethyl phosphate => 2-(2-Carboxy-4-methylthiazol-5-yl)ethyl phosphate. Reaction R09977. No gene is listed for this step.
(6) New starting compound: Aminoimidazole ribotide => 4-Amino-2-methyl-5-(phosphooxymethyl)pyrimidine. Aminoimidazole ribotide + S-Adenosyl-L-methionine <=> 4-Amino-2-methyl-5-(phosphooxymethyl)pyrimidine + 5'-Deoxyadenosine + L-Methionine + Formate + CO (R03472, EC 4.1.99.17). Catalysed by phosphomethylpyrimidine synthase: thiC (CACC_05995).
(7) 4-Amino-2-methyl-5-(phosphooxymethyl)pyrimidine => 4-Amino-5-hydroxymethyl-2-methylpyrimidine diphosphate. Reaction R04509 (thiD), as in step 3 of reaction sequence 1.
(8) 4-Amino-5-hydroxymethyl-2-methylpyrimidine diphosphate + 2-(2-Carboxy-4-methylthiazol-5-yl)ethyl phosphate => Thiamin monophosphate. 4-Amino-5-hydroxymethyl-2-methylpyrimidine diphosphate + 2-(2-Carboxy-4-methylthiazol-5-yl)ethyl phosphate <=> Thiamin monophosphate + Diphosphate + CO2 (R10712, EC 2.5.1.3). Catalysed by thiamine-phosphate pyrophosphorylase: thiE1, thiE2; hydroxymethylpyrimidine kinase / phosphomethylpyrimidine kinase / thiamine-phosphate diphosphorylase: thiD.
(9) Thiamin monophosphate => Thiamin diphosphate. ATP + Thiamin monophosphate <=> ADP + Thiamin diphosphate (R00617, EC 2.7.4.16). Catalysed by thiamine-monophosphate kinase: thiL (CACC_05735).

## Further reactions
* Thiamin monophosphate => Thiamine. Thiamin monophosphate + H2O <=> Thiamine + Orthophosphate (R02135, EC 3.1.3.1, 3.1.3.100). Catalysed by alkaline phosphatase: phoA (CACC_11540); ribosome biogenesis GTPase / thiamine phosphate phosphatase: rsgA (CACC_03510).
* Thiamin diphosphate => Thiamin monophosphate. Thiamin diphosphate + H2O <=> Thiamin monophosphate + Orthophosphate (R00615, EC 3.6.1.-). Catalysed by ribosome biogenesis GTPase / thiamine phosphate phosphatase: rsgA.
* Thiamin diphosphate => Thiamin triphosphate. Thiamin diphosphate + ADP <=> Thiamin triphosphate + AMP (R11319, EC 2.7.4.3). Catalysed by adenylate kinase: adk (CACC_02490).
* D-Glyceraldehyde 3-phosphate + Pyruvate => 1-Deoxy-D-xylulose 5-phosphate. Pyruvate + D-Glyceraldehyde 3-phosphate <=> 1-Deoxy-D-xylulose 5-phosphate + CO2 (R05636, EC 2.2.1.7). Catalysed by 1-deoxy-D-xylulose-5-phosphate synthase: dxs (CACC_07170).
* [Enzyme]-cysteine + L-Cysteine => [Enzyme]-S-sulfanylcysteine. [Enzyme]-cysteine + L-Cysteine <=> [Enzyme]-S-sulfanylcysteine + L-Alanine (R07460, EC 2.8.1.7). Catalysed by cysteine desulfurase: iscS (CACC_05385).

Name of this pathway: Thiamine metabolism - Corynebacterium accolens
KEGG pathway cacc00730
Class: Metabolism > Metabolism of cofactors and vitamins

## Modules complete in this genome
* Thiamine salvage pathway, HMP/HET => TMP (M00899)
